Malonyl-CoA biosynthesis in Psychrobacter aquaticus CMS 56

Class: Lipid metabolism. Proteins placed by automatic annotation (unreviewed entries).

Sub-pathway: malonyl-CoA from acetyl-CoA
Step 1 of 1: biotin carboxylase (EC 6.3.4.14). Genes: M917_2052 (U4T3P0)
  N(6)-biotinyl-L-lysyl-[protein] + hydrogencarbonate + ATP = N(6)-carboxybiotinyl-L-lysyl-[protein] + ADP + phosphate + H(+) [RHEA:13501]
Step 1 of 1: acetyl-CoA carboxytransferase (EC 2.1.3.15). Genes: accA (M917_1361, U4TA99), accD (M917_0687, U4TCD2)
  N(6)-carboxybiotinyl-L-lysyl-[protein] + acetyl-CoA = N(6)-biotinyl-L-lysyl-[protein] + malonyl-CoA [RHEA:54728]
